Pathway: Glutathione metabolism - Drosophila miranda
KEGG pathway dmn00480
Organism: Drosophila miranda (Eukaryotes > Animals > Insects > Diptera)
Projected from a reference pathway through KEGG orthologs, so not all of it need apply to this organism.
Class: Metabolism > Metabolism of other amino acids

Glutathione biosynthesis, glutamate => glutathione (module M00118, complete in this genome)
1) L-Glutamate => gamma-L-Glutamyl-L-cysteine. ATP + L-Glutamate + L-Cysteine <=> ADP + Orthophosphate + gamma-L-Glutamyl-L-cysteine (R00894, EC 6.3.2.2). Catalysed by glutamate---cysteine ligase catalytic subunit: Gclc (108159175); glutamate---cysteine ligase regulatory subunit: Gclm (108155880).
2) gamma-L-Glutamyl-L-cysteine => Glutathione. ATP + gamma-L-Glutamyl-L-cysteine + Glycine <=> ADP + Orthophosphate + Glutathione (R00497, EC 6.3.2.3). Catalysed by glutathione synthase: 108159514, 117186027.

Further reactions
* gamma-L-Glutamyl-L-cysteine => L-Cysteine + 5-Oxoproline. gamma-L-Glutamyl-L-cysteine <=> 5-Oxoproline + L-Cysteine (R02743, EC 4.3.2.9). Catalysed by gamma-glutamylcyclotransferase: 108153030, 108153031.
* 5-Oxoproline => L-Glutamate. ATP + 5-Oxoproline + 2 H2O <=> ADP + Orthophosphate + L-Glutamate (R00251, EC 3.5.2.9). Catalysed by 5-oxoprolinase (ATP-hydrolysing): 108159218.
* Glutathione => Glutathione disulfide. Hydrogen peroxide + 2 Glutathione <=> Glutathione disulfide + 2 H2O (R00274, EC 1.11.1.9). Catalysed by glutathione peroxidase: Gtpx (108151180), 108158741, 117188509.
* Glutathione => Cys-Gly + L-Glutamate. Glutathione + H2O <=> Cys-Gly + L-Glutamate (R00494, EC 3.4.19.13). Catalysed by gamma-glutamyltranspeptidase / glutathione hydrolase / leukotriene-C4 hydrolase: 108161858, 108164708, 108164938, 108164943.
* Cys-Gly => Glycine + L-Cysteine. Cys-Gly + H2O <=> L-Cysteine + Glycine (R00899, EC 3.4.11.1, 3.4.11.2). Catalysed by leucyl aminopeptidase: 108156193, 117187469, 117190180; aminopeptidase N: superdeath (108154727), 108155270, 108155539, 108155541, 108157285, 108160562, 117185947, 117189022, 117191572; cytosol aminopeptidase: 108151196, 108152584, 108152585, 108158150, 108159394, 108160869, 108160932, 108162436, 108162612, 108164242, 117186582, 117186583, 117186586, 117186588, 117186678, 117186679, 117186680, loopin-1 (117188425), 117189891, 117189892, 117189895, 117189896, 117189898, 117189901, 117189902, 117189905, 117190159, 117190161, 117190166, 117190173, 117190174, 117190175, 117190189, 117190428, 117190615, 117190682, 117191011, 117191201, 117191205, 117191207, 117191208, 117191209, 117191216, 117191223, 117191945, 117192459, 117192828, 117193111, 117193744, 117193980, 117194871, 117194873.
* Glutathione disulfide <=> Glutathione. Pyrimidodiazepine + Glutathione disulfide + H2O <=> 6-Pyruvoyltetrahydropterin + 2 Glutathione (R03984, EC 1.5.4.1). Catalysed by pyrimidodiazepine synthase: 108151105.
* Glutathione + L-Amino acid => (5-L-Glutamyl)-L-amino acid + Cys-Gly. Glutathione + L-Amino acid <=> Cys-Gly + (5-L-Glutamyl)-L-amino acid (R01262, EC 2.3.2.2). Catalysed by gamma-glutamyltranspeptidase / glutathione hydrolase / leukotriene-C4 hydrolase: 108161858, 108164708, 108164938, 108164943.
* (5-L-Glutamyl)-L-amino acid <=> 5-Oxoproline + L-Amino acid (R03749, EC 4.3.2.9). Catalysed by gamma-glutamylcyclotransferase: 108153030, 108153031.
* RX + Glutathione => R-S-Glutathione. RX + Glutathione <=> Halide + R-S-Glutathione (R03522, EC 2.5.1.18). Catalysed by glutathione S-transferase: GstO2 (108151107), GstO3 (108151108), gfzf (108155740), GstT4 (108156165), 108156618, 108156619, 108156620, 108156621, GstD11 (108157249), 108157634, 108157651, GstE10 (108158180), 108158183, GstE13 (108158669), 108158812, 108158813, GstE12 (108159403), GstE14 (108160020), 108160370, 108160371, GstE9 (108160372), GstE4 (108160373), 108160757, GstE3 (108160903), Mgstl (108162242), 108164123, 108164131, GstT3 (108164937), 117190736, 117192246, 117193050, 117193655, 117193767; prostaglandin-H2 D-isomerase / glutathione transferase: 108160357, GstS1 (117185807).
* R-S-Glutathione => R-S-Cysteinylglycine + L-Glutamate. R-S-Glutathione + H2O <=> R-S-Cysteinylglycine + L-Glutamate (R03916, EC 2.3.2.2). Catalysed by gamma-glutamyltranspeptidase / glutathione hydrolase / leukotriene-C4 hydrolase: 108161858, 108164708, 108164938, 108164943.
* R-S-Cysteinylglycine => S-Substituted L-cysteine + Glycine. R-S-Cysteinylglycine + H2O <=> S-Substituted L-cysteine + Glycine (R04951, EC 3.4.11.1, 3.4.11.2). Catalysed by leucyl aminopeptidase: 108156193, 117187469, 117190180; aminopeptidase N: superdeath, 108155270, 108155539, 108155541, 108157285, 108160562, 117185947, 117189022, 117191572; cytosol aminopeptidase: 108151196, 108152584, 108152585, 108158150, 108159394, 108160869, 108160932, 108162436, 108162612, 108164242, 117186582, 117186583, 117186586, 117186588, 117186678, 117186679, 117186680, loopin-1, 117189891, 117189892, 117189895, 117189896, 117189898, 117189901, 117189902, 117189905, 117190159, 117190161, 117190166, 117190173, 117190174, 117190175, 117190189, 117190428, 117190615, 117190682, 117191011, 117191201, 117191205, 117191207, 117191208, 117191209, 117191216, 117191223, 117191945, 117192459, 117192828, 117193111, 117193744, 117193980, 117194871, 117194873.
* Glutathione <=> Cys-Gly + 5-Oxoproline (R11861, EC 4.3.2.7). Catalysed by glutathione-specific gamma-glutamylcyclotransferase: 108152349, 108156530.
* Glutathione => Glutathione disulfide. 2 Glutathione + ROOH <=> Glutathione disulfide + H2O + ROH (R12578, EC 1.11.1.27). Catalysed by peroxiredoxin 6: Prx6a (108162863).
* Spermidine => Spermine. S-Adenosylmethioninamine + Spermidine <=> 5'-Methylthioadenosine + Spermine (R02869, EC 2.5.1.22). Catalysed by spermine synthase: Sms (108152781).
* Tryparedoxin => Tryparedoxin disulfide. 2'-Deoxyribonucleoside diphosphate + Tryparedoxin disulfide + H2O <=> Ribonucleoside diphosphate + Tryparedoxin (R08363, EC 1.17.4.1). Catalysed by ribonucleoside-diphosphate reductase subunit M1: RnrL (108163451); ribonucleoside-diphosphate reductase subunit M2: RnrS (108158498), 117192571.
* Trypanothione => Trypanothione disulfide. 2'-Deoxyribonucleoside diphosphate + Trypanothione disulfide + H2O <=> Ribonucleoside diphosphate + Trypanothione (R08364, EC 1.17.4.1). Catalysed by ribonucleoside-diphosphate reductase subunit M1: RnrL; ribonucleoside-diphosphate reductase subunit M2: RnrS, 117192571.
* NADP+ => NADPH. Isocitrate + NADP+ <=> 2-Oxoglutarate + CO2 + NADPH + H+ (R00267, EC 1.1.1.42). Catalysed by isocitrate dehydrogenase: Idh (108152005).
* NADP+ => NADPH. 6-Phospho-D-gluconate + NADP+ <=> D-Ribulose 5-phosphate + CO2 + NADPH + H+ (R01528, EC 1.1.1.44). Catalysed by 6-phosphogluconate dehydrogenase: Pgd (108152379).
* NADP+ => NADPH. beta-D-Glucose 6-phosphate + NADP+ <=> D-Glucono-1,5-lactone 6-phosphate + NADPH + H+ (R02736, EC 1.1.1.363, 1.1.1.49). Catalysed by glucose-6-phosphate 1-dehydrogenase: 108150994, Zw (108153492).
* L-Ornithine => Putrescine. L-Ornithine <=> Putrescine + CO2 (R00670, EC 4.1.1.17). Catalysed by ornithine decarboxylase: Odc1 (108160300).
* Putrescine => Spermidine. S-Adenosylmethioninamine + Putrescine <=> 5'-Methylthioadenosine + Spermidine (R01920, EC 2.5.1.16). Catalysed by spermidine synthase: SpdS (108154157).
* Cadaverine => Aminopropylcadaverine. S-Adenosylmethioninamine + Cadaverine <=> 5'-Methylthioadenosine + Aminopropylcadaverine (R08359, EC 2.5.1.16). Catalysed by spermidine synthase: SpdS.

Modules complete in this genome
* Glutathione biosynthesis, glutamate => glutathione (M00118)
